A KEGG organism pathway
Organism: Alteromonas macleodii English Channel 673 (Prokaryotes > Bacteria > other Gammaproteobacteria > Alteromonas)
Derived from the reference map by orthology, which does not show that the pathway is active here.

Reactions
O-1-Alk-1-enyl-2-acyl-sn-glycero-3-phosphoethanolamine => 1-(1-Alkenyl)-sn-glycero-3-phosphoethanolamine. O-1-Alk-1-enyl-2-acyl-sn-glycero-3-phosphoethanolamine + H2O <=> 1-(1-Alkenyl)-sn-glycero-3-phosphoethanolamine + Carboxylate (R07379, EC 3.1.1.4). Catalysed by phospholipase A1/A2: AMEC673_13075; TAG lipase / steryl ester hydrolase / phospholipase A2 / LPA acyltransferase: AMEC673_12220.
O-1-Alk-1-enyl-2-acyl-sn-glycero-3-phosphoethanolamine => 2-Acyl-1-(1-alkenyl)-sn-glycero-3-phosphate. O-1-Alk-1-enyl-2-acyl-sn-glycero-3-phosphoethanolamine + H2O <=> 2-Acyl-1-(1-alkenyl)-sn-glycero-3-phosphate + Ethanolamine (R07385, EC 3.1.4.4). Catalysed by phospholipase D1/2: AMEC673_16005.
1-Radyl-2-acyl-sn-glycero-3-phosphocholine => 1-Organyl-2-lyso-sn-glycero-3-phosphocholine. 1-Radyl-2-acyl-sn-glycero-3-phosphocholine + H2O <=> 1-Organyl-2-lyso-sn-glycero-3-phosphocholine + Carboxylate (R07387, EC 3.1.1.4). Catalysed by phospholipase A1/A2: AMEC673_13075; TAG lipase / steryl ester hydrolase / phospholipase A2 / LPA acyltransferase: AMEC673_12220.

This pathway is Ether lipid metabolism - Alteromonas macleodii English Channel 673.
KEGG pathway amg00565
Class: Metabolism > Lipid metabolism
